# Chromatin organisation > DNA methylation > RNA-directed DNA methylation (RdDM) pathway

Organism: Malus domestica
Source: MapMan bin assignment (PLAZA 5.0)

Chromatin organisation > DNA methylation > RNA-directed DNA methylation (RdDM) pathway > methyl-DNA-binding factor (SUVH2/9) (2):
- MD16G1228800
- MD13G1224000

Chromatin organisation > DNA methylation > RNA-directed DNA methylation (RdDM) pathway > de novo DNA methylase (DRM) (2):
MD09G1029900 MD17G1031900

Chromatin organisation > DNA methylation > RNA-directed DNA methylation (RdDM) pathway > ribonuclease (RTL2) (4):
- MD03G1196200
- MD03G1196100
- MD11G1212500
- MD11G1212400

Chromatin organisation > DNA methylation > RNA-directed DNA methylation (RdDM) pathway > siRNA-integrating factor (AGO) (5):
- MD03G1164000
- MD07G1052200
- MD07G1052400
- MD09G1115300
- MD11G1182100

Chromatin organisation > DNA methylation > RNA-directed DNA methylation (RdDM) pathway > DNA methylation accessory complex (DDR) (7):
MD07G1288200 MD01G1082600 MD05G1059900 MD01G1218300 MD10G1068100 MD07G1150900 MD16G1197500

Chromatin organisation > DNA methylation > RNA-directed DNA methylation (RdDM) pathway > non-canonical RdDM pathway (7):
- MD10G1236400
- MD02G1135700
- MD10G1236300
- MD05G1256100
- MD10G1064000
- MD15G1249200
- MD00G1040500

Chromatin organisation > DNA methylation > RNA-directed DNA methylation (RdDM) pathway > downstream SUVH-DNAJ methylation reader complex (8):
- MD02G1267300
- MD15G1384400
- MD15G1301600
- MD10G1054200
- MD07G1051900
- MD08G1196700
- MD00G1068300
- MD12G1112200

Chromatin organisation > DNA methylation > RNA-directed DNA methylation (RdDM) pathway > auxiliary factor (MORC) (9):
MD02G1137200, MD13G1123700, MD06G1137200, MD09G1078200, MD14G1151900, MD17G1030900, MD17G1068600, MD07G1122300, MD17G1068200

Chromatin organisation > DNA methylation > RNA-directed DNA methylation (RdDM) pathway > stabilization factor (SGS3) (4):
MD06G1181900, MD03G1233800, MD03G1212700, MD14G1187800

Chromatin organisation > DNA methylation > RNA-directed DNA methylation (RdDM) pathway > regulatory protein (IDN/IDP) (6):
MD17G1221900, MD07G1200200, MD09G1224300, MD01G1135500, MD17G1222100, MD00G1012600

Chromatin organisation > DNA methylation > RNA-directed DNA methylation (RdDM) pathway > RNA polymerase-V auxiliary factor (KTF1/SPT5L) (2):
MD01G1100800 MD07G1167800

Chromatin organisation > DNA methylation > RNA-directed DNA methylation (RdDM) pathway > RNA polymerase-IV/V auxiliary factor (RDM4) (2):
MD11G1060500, MD03G1058300

Chromatin organisation > DNA methylation > RNA-directed DNA methylation (RdDM) pathway > RNA polymerase-IV-positioning factor (SHH) (6):
MD03G1236400, MD08G1111600, MD09G1204600, MD11G1257200, MD15G1091100, MD17G1184800

Chromatin organisation > DNA methylation > RNA-directed DNA methylation (RdDM) pathway > endoribonuclease (DCL3) (3):
- MD08G1046300
- MD15G1047500
- MD10G1163700

Identifier: 12.5.1
Parent bin: Chromatin organisation > DNA methylation
Child terms with annotated genes: Chromatin organisation > DNA methylation > RNA-directed DNA methylation (RdDM) pathway > methyl-DNA-binding factor (SUVH2/9) (2); Chromatin organisation > DNA methylation > RNA-directed DNA methylation (RdDM) pathway > de novo DNA methylase (DRM) (2); Chromatin organisation > DNA methylation > RNA-directed DNA methylation (RdDM) pathway > ribonuclease (RTL2) (4); Chromatin organisation > DNA methylation > RNA-directed DNA methylation (RdDM) pathway > siRNA-integrating factor (AGO) (5); Chromatin organisation > DNA methylation > RNA-directed DNA methylation (RdDM) pathway > DNA methylation accessory complex (DDR) (7); Chromatin organisation > DNA methylation > RNA-directed DNA methylation (RdDM) pathway > non-canonical RdDM pathway (7); Chromatin organisation > DNA methylation > RNA-directed DNA methylation (RdDM) pathway > downstream SUVH-DNAJ methylation reader complex (8); Chromatin organisation > DNA methylation > RNA-directed DNA methylation (RdDM) pathway > auxiliary factor (MORC) (9); Chromatin organisation > DNA methylation > RNA-directed DNA methylation (RdDM) pathway > stabilization factor (SGS3) (4); Chromatin organisation > DNA methylation > RNA-directed DNA methylation (RdDM) pathway > regulatory protein (IDN/IDP) (6); Chromatin organisation > DNA methylation > RNA-directed DNA methylation (RdDM) pathway > RNA polymerase-V auxiliary factor (KTF1/SPT5L) (2); Chromatin organisation > DNA methylation > RNA-directed DNA methylation (RdDM) pathway > RNA polymerase-IV/V auxiliary factor (RDM4) (2); Chromatin organisation > DNA methylation > RNA-directed DNA methylation (RdDM) pathway > RNA polymerase-IV-positioning factor (SHH) (6); Chromatin organisation > DNA methylation > RNA-directed DNA methylation (RdDM) pathway > endoribonuclease (DCL3) (3)
